Pentose phosphate pathway in Phototrophicus methaneseepsis

Class: Carbohydrate degradation. Proteins placed by automatic annotation (unreviewed entries).

Sub-pathway: D-glyceraldehyde 3-phosphate and beta-D-fructose 6-phosphate from D-ribose 5-phosphate and D-xylulose 5-phosphate (non-oxidative stage)
Step 2 of 3: transaldolase (EC 2.2.1.2). Genes: tal (G4Y79_06540, A0A7S8EBS9), tal (G4Y79_08170, A0A7S8EC99)
  D-sedoheptulose 7-phosphate + D-glyceraldehyde 3-phosphate = D-erythrose 4-phosphate + beta-D-fructose 6-phosphate [RHEA:17053]

Sub-pathway: D-ribulose 5-phosphate from D-glucose 6-phosphate (oxidative stage)
Step 1 of 3: glucose-6-phosphate dehydrogenase (NADP(+)) (EC 1.1.1.49); glucose-6-phosphate dehydrogenase [NAD(P)(+)] (EC 1.1.1.363). Genes: zwf (G4Y79_17020, A0A7S8IDI1)
  D-glucose 6-phosphate + NADP(+) = 6-phospho-D-glucono-1,5-lactone + NADPH + H(+) [RHEA:15841]
Step 2 of 3: 6-phosphogluconolactonase (EC 3.1.1.31). Genes: pgl (G4Y79_17025, A0A7S8ICC3)
  6-phospho-D-glucono-1,5-lactone + H2O = 6-phospho-D-gluconate + H(+) [RHEA:12556]
Step 3 of 3: phosphogluconate dehydrogenase (NADP(+)-dependent, decarboxylating) (EC 1.1.1.44). Genes: gndA (G4Y79_16450, A0A7S8ID89)
  6-phospho-D-gluconate + NADP(+) = D-ribulose 5-phosphate + CO2 + NADPH [RHEA:10116]
